Organism: Sus scrofa

Ligands in cell-cell communication lists:
- APP (Amyloid-beta precursor protein): listed by ConnectomeDB2025; inferred from the human pair; PMID 28646018

Receptor: ADRA2A
Protein name: Alpha-2A adrenergic receptor